DTTP biosynthesis in Gandjariella thermophila

Class: Pyrimidine metabolism. Proteins placed by automatic annotation (unreviewed entries).

Member: thymidylate synthase (FAD) (EC 2.1.1.148). Genes: thyX (GTS_21330, A0A4D4J5Z5)
  dUMP + (6R)-5,10-methylene-5,6,7,8-tetrahydrofolate + NADPH + H(+) = dTMP + (6S)-5,6,7,8-tetrahydrofolate + NADP(+) [RHEA:29043]
